Transport, Inner Membrane in Thermoplasmatales archaeon BRNA1
Subsystem of KBase model GCF_000350305.1, a genome-scale metabolic model of Thermoplasmatales archaeon BRNA1. It holds 5 reactions and 2 genes.
The model file names no subsystems; reactions are grouped by the subsystem or pathway that their identifiers have in BiGG, VMH, KEGG or MetaCyc, so a group may be only a fragment of its pathway.

1. Cob(1)alamin transport via ABC system, EC 3.6.3.33
   H2O [cytosol] + ATP [cytosol] + Cbl [extracellular space] => ADP [cytosol] + Phosphate [cytosol] + H+ [cytosol] + Cbl [cytosol]
   Genes: TALC_RS05670

2. spermidine transport via ABC system, EC 3.6.3.31
   H2O [cytosol] + ATP [cytosol] + Spermidine [extracellular space] => ADP [cytosol] + Phosphate [cytosol] + H+ [cytosol] + Spermidine [cytosol]
   Genes: TALC_RS01140

3. putrescine transport via ABC system, EC 3.6.3.31
   H2O [cytosol] + ATP [cytosol] + Putrescine [extracellular space] => ADP [cytosol] + Phosphate [cytosol] + H+ [cytosol] + Putrescine [cytosol]
   Genes: TALC_RS01140

4. D-glucose transport via PEP:Pyr PTS
   D-Glucose [extracellular space] + Phosphoenolpyruvate [cytosol] => Pyruvate [cytosol] + D-glucose-6-phosphate [cytosol]

5. manganese transport in via proton symport, EC 2.A.55.-.-
   Mn2+ [extracellular space] + H+ [extracellular space] => Mn2+ [cytosol] + H+ [cytosol]

Genes: TALC_RS05670, TALC_RS01140